One subsystem of Bipolaris_sorokiniana_COBRApy_compatible (JorgeAEP/JorgeEspejel_MasterThesis), a genome-scale metabolic model of Bipolaris sorokiniana: 15 reactions and 32 genes.

reaction | equation | compartment | EC | gene rule | PMID
L-phenylalanine:pyruvate aminotransferase | Pyruvate + L-Phenylalanine <-> L-Alanine + Phenylpyruvate | system | 2.6.1.58 | COCSADRAFT_92370 | -
L-phenylalanine:2-oxoglutarate aminotransferase | 2-Oxoglutarate + L-Phenylalanine <-> L-Glutamate + Phenylpyruvate | system | 2.6.1.1, 2.6.1.5, 2.6.1.9, 2.6.1.57 | COCSADRAFT_32068 or COCSADRAFT_140624 or COCSADRAFT_35583 or COCSADRAFT_107906 or COCSADRAFT_92370 | -
phenyllactate:NAD+ oxidoreductase | NAD+ + Phenyllactate <-> NADH + H+ + Phenylpyruvate | system | 1.1.1.110, 1.1.1.237 | COCSADRAFT_39975 | -
phenyllactate:NADP+ oxidoreductase | NADP+ + Phenyllactate <-> NADPH + H+ + Phenylpyruvate | system | 1.1.1.237 | COCSADRAFT_39975 | -
S-adenosyl-L-methionine:putrescine N-methyltransferase | S-Adenosyl-L-methionine + Putrescine <-> S-Adenosyl-L-homocysteine + N-Methylputrescine | system | 2.1.1.53 | COCSADRAFT_102852 | -
Amine:oxygen oxidoreductase (deaminating) (copper-containing) | Oxygen + H+ + N-Methylputrescine <-> Ammonia + Hydrogen peroxide + 1-Methylpyrrolinium | system | 1.4.3.21 | COCSADRAFT_197311 or COCSADRAFT_134423 or COCSADRAFT_35183 or COCSADRAFT_290377 | -
pseudotropine:NADP+ 3-oxidoreductase | NADP+ + Tropine <-> NADPH + H+ + Tropinone | system | 1.1.1.206 | COCSADRAFT_195245 or COCSADRAFT_32052 or COCSADRAFT_41505 | -
cocaine benzoylhydrolase | H2O + Cocaine <-> Benzoate + Ecgonine methyl ester | system | 3.1.1.1, 3.1.1.84 | COCSADRAFT_137300 or COCSADRAFT_192686 or COCSADRAFT_308058 or COCSADRAFT_38350 or COCSADRAFT_176180 or COCSADRAFT_176311 or COCSADRAFT_147100 or COCSADRAFT_344703 or COCSADRAFT_112751 or COCSADRAFT_329074 | -
rxn04569 | Nicotine <-> Nornicotine | system | - | COCSADRAFT_90707 | -
(R)-phenyllactyl-beta-D-glucose:tropine O-D-glucosyltransferase (littorine forming) | Tropine + Phenyllactylglucose <-> D-Glucose + Littorine | system | 2.4.1.400 | COCSADRAFT_178202 or COCSADRAFT_41809 or COCSADRAFT_106369 | -
littorine,[reduced NADPH---hemoprotein reductase]:oxygen oxidoreductase (hyoscyamine aldehyde forming) | Oxygen + [Reduced NADPH---hemoprotein reductase] + Littorine <-> 2 H2O + [Oxidized NADPH---hemoprotein reductase] + Hyoscyamine aldehyde | system | 1.14.14.195 | COCSADRAFT_41809 | -
R13546 | Oxygen + [Reduced NADPH---hemoprotein reductase] + 4-(1-Methyl-2-pyrrolidinyl)-3-oxobutanoate <-> 2 H2O + [Oxidized NADPH---hemoprotein reductase] + Ecgonone | system | 1.14.14.194 | COCSADRAFT_90707 or COCSADRAFT_144700 or COCSADRAFT_81362 or COCSADRAFT_76274 | -
malonyl-CoA:malonyl-CoA malonyltransferase (3-oxoglutarate-forming) | H2O + 2 Malonyl-CoA <-> 2 CoA + CO2 + 3-Oxoglutarate | system | 2.3.1.333 | COCSADRAFT_152065 | -
L-lysine carboxy-lyase (cadaverine-forming) | L-Lysine <-> CO2 + Cadaverine | system | 4.1.1.18 | - | -
diamine oxidase | H2O + Oxygen + Cadaverine <-> Ammonia + Hydrogen peroxide + 5-Aminopentanal | system | 1.4.3.21 | COCSADRAFT_197311 or COCSADRAFT_134423 or COCSADRAFT_35183 or COCSADRAFT_290377 | -

Genes: COCSADRAFT_92370, COCSADRAFT_32068, COCSADRAFT_140624, COCSADRAFT_35583, COCSADRAFT_107906, COCSADRAFT_102852, COCSADRAFT_39975, COCSADRAFT_195245, COCSADRAFT_32052, COCSADRAFT_41505, COCSADRAFT_197311, COCSADRAFT_134423, COCSADRAFT_35183, COCSADRAFT_290377, COCSADRAFT_137300, COCSADRAFT_192686, COCSADRAFT_308058, COCSADRAFT_38350, COCSADRAFT_176180, COCSADRAFT_176311, COCSADRAFT_147100, COCSADRAFT_344703, COCSADRAFT_112751, COCSADRAFT_329074, COCSADRAFT_90707, COCSADRAFT_178202, COCSADRAFT_41809, COCSADRAFT_106369, COCSADRAFT_152065, COCSADRAFT_144700, COCSADRAFT_81362, COCSADRAFT_76274

Subsystem: Tropane, piperidine and pyridine alkaloid biosynthesis